N(7)-methylguanine-tRNA biosynthesis in Streptomyces diacarni

Class: tRNA modification. Proteins placed by automatic annotation (unreviewed entries).

Member: tRNA (guanine(46)-N(7))-methyltransferase (EC 2.1.1.33). Genes: trmB (DTL70_27985, A0A367EFN5)
  guanosine(46) in tRNA + S-adenosyl-L-methionine = N(7)-methylguanosine(46) in tRNA + S-adenosyl-L-homocysteine [RHEA:42708]
